L-alanine degradation via dehydrogenase pathway in Lentzea jiangxiensis

Class: Amino-acid degradation. Proteins placed by automatic annotation (unreviewed entries).

Sub-pathway: NH(3) and pyruvate from L-alanine
Step 1 of 1: alanine dehydrogenase (EC 1.4.1.1). Genes: SAMN05421507_101645 (A0A1H0F5L5), SAMN05421507_11318 (A0A1H0X638)
  L-alanine + NAD(+) + H2O = pyruvate + NH4(+) + NADH + H(+) [RHEA:18405]
